Fatty Acid Metabolism in Dehalogenimonas lykanthroporepellens BL DC 9
Subsystem of EMBL GEMs Dehalogenimonas lykanthroporepellens BL DC 9, a genome-scale metabolic model of Dehalogenimonas lykanthroporepellens BL DC 9. It holds 3 reactions.
The model file names no subsystems; reactions are grouped by the subsystem or pathway that their identifiers have in BiGG, VMH, KEGG or MetaCyc, so a group may be only a fragment of its pathway.

- ATP + 9 CoA + 7 FAD + 8 H2O + 8 NAD+ + Octadecenoate (n-C18:1) → 9 Acetyl-CoA + AMP + 7 FADH2 + 8 H+ + 8 NADH + Diphosphate in the cytosol. FAO10, no gene assigned.
- 3 H+ + Malonyl-CoA + 2 NADPH + Octadecanoate (n-C18:0) → CO2 + CoA + H2O + 2 NADP+ + Arachidic acid in the cytosol. FAS200, no gene assigned.
- H2O + Phosphatidyl 1D myo inositol → 1,2-Diacyl-sn-glycerol (dihexadecanoyl, n-C16:0) + H+ + 1D-myo-Inositol 1-phosphate in the cytosol. PLCD, no gene assigned.